Organism: Hordeum vulgare
Source: MapMan bin assignment (PLAZA 5.0)

Genes assigned to this bin (1):
- Horvu_MOREX_3H01G203500

MapMan bin: Vesicle trafficking > post-Golgi trafficking > clathrin coated vesicle (CCV) machinery > CCV accessory factor activities > regulatory protein (MTV1)
Identifier: 22.3.1.8.3
Parent bin: Vesicle trafficking > post-Golgi trafficking > clathrin coated vesicle (CCV) machinery > CCV accessory factor activities
